L-lysine biosynthesis via DAP pathway in Paraburkholderia dinghuensis

Class: Amino-acid biosynthesis. Proteins placed by automatic annotation (unreviewed entries).

Sub-pathway: (S)-tetrahydrodipicolinate from L-aspartate
Step 1 of 4: aspartate kinase (EC 2.7.2.4). Genes: D1Y85_07115 (A0A3N6P330)
  L-aspartate + ATP = 4-phospho-L-aspartate + ADP [RHEA:23776]
Step 2 of 4: aspartate-semialdehyde dehydrogenase (EC 1.2.1.11). Genes: asd (D1Y85_13550, A0A3N6MUR2)
  L-aspartate 4-semialdehyde + phosphate + NADP(+) = 4-phospho-L-aspartate + NADPH + H(+) [RHEA:24284]
Step 3 of 4: 4-hydroxy-tetrahydrodipicolinate synthase (EC 4.3.3.7). Genes: dapA (D1Y85_23870, A0A3N6MBH2), dapA (D1Y85_06905, A0A3N6MV37)
  L-aspartate 4-semialdehyde + pyruvate = (2S,4S)-4-hydroxy-2,3,4,5-tetrahydrodipicolinate + H2O + H(+) [RHEA:34171]
Step 4 of 4: 4-hydroxy-tetrahydrodipicolinate reductase (EC 1.17.1.8). Genes: dapB (D1Y85_24675, A0A3N6MWD0)
  (S)-2,3,4,5-tetrahydrodipicolinate + NADP(+) + H2O = (2S,4S)-4-hydroxy-2,3,4,5-tetrahydrodipicolinate + NADPH + H(+) [RHEA:35331]
  (S)-2,3,4,5-tetrahydrodipicolinate + NAD(+) + H2O = (2S,4S)-4-hydroxy-2,3,4,5-tetrahydrodipicolinate + NADH + H(+) [RHEA:35323]

Sub-pathway: LL-2,6-diaminopimelate from (S)-tetrahydrodipicolinate (succinylase route)
Step 1 of 3: 2,3,4,5-tetrahydropyridine-2,6-dicarboxylate N-succinyltransferase (EC 2.3.1.117). Genes: dapD (D1Y85_07330, A0A3N6MVG3)
  (S)-2,3,4,5-tetrahydrodipicolinate + succinyl-CoA + H2O = (S)-2-succinylamino-6-oxoheptanedioate + CoA [RHEA:17325]
Step 3 of 3: succinyl-diaminopimelate desuccinylase (EC 3.5.1.18). Genes: dapE (D1Y85_07320, A0A3N6Q626)
  N-succinyl-(2S,6S)-2,6-diaminopimelate + H2O = (2S,6S)-2,6-diaminopimelate + succinate [RHEA:22608]

Sub-pathway: DL-2,6-diaminopimelate from LL-2,6-diaminopimelate
Step 1 of 1: diaminopimelate epimerase (EC 5.1.1.7). Genes: dapF (D1Y85_20575, A0A3N6N440)
  (2S,6S)-2,6-diaminopimelate = meso-2,6-diaminopimelate [RHEA:15393]

Sub-pathway: L-lysine from DL-2,6-diaminopimelate
Step 1 of 1: diaminopimelate decarboxylase (EC 4.1.1.20). Genes: lysA (D1Y85_21050, A0A3N6MXX4)
  meso-2,6-diaminopimelate + H(+) = L-lysine + CO2 [RHEA:15101]
